EMBL GEMs Chryseobacterium daeguense DSM 19388: Valine, leucine, and isoleucine metabolism
Organism: Chryseobacterium daeguense DSM 19388
7 reactions and 3 genes.
The model file names no subsystems; reactions are grouped by the subsystem or pathway that their identifiers have in BiGG, VMH, KEGG or MetaCyc, so a group may be only a fragment of its pathway.

reaction | equation | compartment | EC | gene rule | PMID
3-hydroxyisobutyryl-CoA hydrolase | H2O + (S)-3-Hydroxyisobutyryl-CoA → CoA + H+ + 3-Hydroxy-2-methylpropanoate | cytosol | 3.1.2.4 | - | -
Acyl CoA dehydrogenase  isobutyryl CoA | O2 + 2 Isobutyryl-CoA → 2 H2O + 2 2-Methylprop-2-enoyl-CoA | cytosol | 1.3.99.2 | WP_027379373.1 or WP_027379436.1 | -
Isoleucine transaminase | 2-Oxoglutarate + L-Isoleucine ⇌ (S)-3-Methyl-2-oxopentanoate + L-Glutamate | cytosol | 2.6.1.42 | WP_027379529.1 | -
Leucine transaminase | 2-Oxoglutarate + L-Leucine ⇌ 4-Methyl-2-oxopentanoate + L-Glutamate | cytosol | 2.6.1.67 | WP_027379529.1 | -
L leucine dehydrogenase | H2O + L-Leucine + NAD+ ⇌ 4-Methyl-2-oxopentanoate + H+ + NADH + Ammonium | cytosol | 1.4.1.9 | - | -
Valine transaminase | 2-Oxoglutarate + L-Valine ⇌ 3-Methyl-2-oxobutanoate + L-Glutamate | cytosol | 2.6.1.6 | WP_027379529.1 | -
Valine dehydrogenase | H2O + NAD+ + L-Valine ⇌ 3-Methyl-2-oxobutanoate + H+ + NADH + Ammonium | cytosol | 1.4.1.23, 1.4.1.9 | - | -